Bacillus velezensis BIM B-1312D
===============================

Carbohydrate-active enzymes of this genome, by CAZy family (locus or protein name [GenBank protein]).
Taxonomy ID: 492670
Lineage: cellular organisms; Bacteria; Bacillati; Bacillota; Bacilli; Caryophanales; Bacillaceae; Bacillus; Bacillus subtilis group; Bacillus amyloliquefaciens group
Glycoside Hydrolases (GH) in 40 proteins; GlycosylTransferases (GT) in 41 proteins; Polysaccharide Lyases (PL) in 3 proteins; Carbohydrate Esterases (CE) in 8 proteins; Auxiliary Activitys (AA) in 1 proteins; Carbohydrate-Binding Modules (CBM) in 17 proteins

GH1
  HB674_09805 [QIR72757.1]
  HB674_01810 (fragment) [QIR71289.1]
  HB674_06040 (LacG) [QIR72041.1]
  HB674_18285 [QIR74305.1]
GH3
  HB674_01065 [QIR71162.1]
GH4
  HB674_18215 [QIR74291.1]
  HB674_04110 [QIR71696.1]
  HB674_13915 [QIR73510.1]
GH5+CBM3
  HB674_09180 [QIR72640.1]
GH11
  HB674_17270 (XynA) [QIR74113.1]
GH13
  HB674_01565 [QIR71243.1]
  HB674_03900 (TreC) [QIR71657.1]
  HB674_14455 [QIR73587.1]
  HB674_16275 [QIR73923.1]
GH16
  HB674_18465 [QIR74338.1]
GH23
  HB674_05765 [QIR71990.1]
  HB674_09555 [QIR72711.1]
GH26
  HB674_18300 [QIR74307.1]
GH30
  HB674_09800 [QIR72756.1]
  HB674_09200 [QIR72644.1]
GH32
  HB674_19175 [QIR74458.1]
  HB674_16250 [QIR73918.1]
  HB674_17990 [QIR74250.1]
GH43
  HB674_18555 [QIR74351.1]
  HB674_13215 [QIR73382.1]
GH43+CBM6
  HB674_09205 [QIR72645.1]
GH43+CBM91
  HB674_08820 [QIR72575.1]
GH46
  HB674_15175 [QIR73724.1]
GH51
  HB674_13170 [QIR73374.1]
  HB674_13065 [QIR73355.1]
GH53
  HB674_06010 [QIR72035.1]
GH65
  HB674_16280 [QIR73924.1]
GH68
  HB674_19170 [QIR74457.1]
GH73
  HB674_16835 [QIR74031.1]
  HB674_14370 [QIR73574.1]
GH126
  HB674_02250 [QIR71372.1]
GH171
  HB674_01060 [QIR71161.1]
GT1
  HB674_03000 [QIR71498.1]
  HB674_09710 [QIR72740.1]
  HB674_06105 [QIR72054.1]
GT2
  HB674_17930 [QIR74239.1]
  HB674_16735 [QIR74011.1]
  HB674_04275 [QIR71727.1]
  HB674_03690 [QIR71616.1]
  HB674_02265 [QIR71375.1]
  HB674_06635 [QIR72155.1]
  HB674_17960 [QIR74245.1]
  HB674_09925 [QIR72778.1]
  HB674_06500 [QIR72130.1]
  HB674_16815 [QIR74027.1]
  HB674_16155 [QIR73903.1]
  HB674_03725 [QIR71623.1]
  HB674_16130 [QIR73898.1]
  HB674_16140 [QIR73900.1]
  HB674_16860 [QIR74650.1]
GT4
  HB674_16150 [QIR73902.1]
  HB674_19115 [QIR74448.1]
  HB674_16160 [QIR73904.1]
  HB674_16730 [QIR74010.1]
  HB674_10440 (BshA) [QIR72872.1]
  HB674_16755 [QIR74015.1]
  HB674_19100 [QIR74445.1]
GT8
  HB674_18170 [QIR74283.1]
GT26
  HB674_16825 [QIR74029.1]
GT28
  HB674_07665 (MurG) [QIR72352.1]
  HB674_10145 [QIR72816.1]
GT51
  HB674_14575 [QIR73610.1]
  HB674_05125 [QIR71869.1]
  HB674_10370 [QIR72858.1]
  HB674_17670 [QIR74191.1]
GT119
  HB674_18025 [QIR74257.1]
  HB674_07660 (SpovE) [QIR72351.1]
  HB674_17225 (FtsW) [QIR74105.1]
  HB674_07480 [QIR72316.1]
GT122
  HB674_16145 [QIR73901.1]
GTnc
  HB674_03685 [QIR71615.1]
  HB674_03695 [QIR71617.1]
  HB674_17900 [QIR74234.1]
PL1
  HB674_18485 [QIR74340.1]
  HB674_03775 [QIR71632.1]
PL9
  HB674_16580 [QIR73981.1]
CE4
  HB674_00945 (PdaB) [QIR71151.1]
  HB674_04890 [QIR71825.1]
  HB674_04005 (PdaA) [QIR71677.1]
  HB674_08395 [QIR72495.1]
  HB674_12165 [QIR73195.1]
CE7
  HB674_01725 [QIR71273.1]
CE9
  HB674_16475 (NagA) [QIR73961.1]
CE14
  HB674_10445 (Bshb1) [QIR72873.1]
AA10
  HB674_08915 [QIR72591.1]
CBM34+GH13
  HB674_16305 [QIR73929.1]
CBM50
  HB674_06460 [QIR72122.1]
  HB674_07050 [QIR74564.1]
  HB674_12865 [QIR73320.1]
  HB674_06395 [QIR72110.1]
  HB674_12725 (SafA) [QIR73294.1]
  HB674_06260 [QIR72085.1]
  HB674_10715 [QIR72925.1]
CBM50+CBM50
  HB674_04785 [QIR71804.1]
  HB674_09585 [QIR72716.1]
CBM50+CBM50+CBM50+CBM50
  HB674_09705 [QIR72739.1]
CBM50+CBM50+CBM50+CBM50+CBM50
  HB674_04760 [QIR71799.1]
CBM50+CBM50+GH18
  HB674_00115 [QIR74505.1]
  HB674_06680 [QIR72164.1]